RNA processing > RNA export > TREX/THO ribonucleoparticle (RNP) trafficking complex > THO subcomplex > component THOC3/Tex1
Manihot esculenta, MapMan bin assignment (MapMan store resource 540)

Identifier: 16.3.2.1.3
Parent bin: RNA processing > RNA export > TREX/THO ribonucleoparticle (RNP) trafficking complex > THO subcomplex

Genes assigned to this bin (1):
- LOC110613986 (THO complex subunit 3)
